Fatty acids biosynthesis in Fischerella NIES-3754

Genome GCF_001548455.1 (Cyanobacteriota); 15 of 15 orthologous groups present.

- AccA, Acetyl-CoA carboxylase alpha subunit (COG0825; EC 6.4.1.2): FIS3754_RS03040 (WP_062243598.1, 326 aa)
- AccB, Biotin carboxyl carrier protein (COG0511): FIS3754_RS08220 (WP_009456409.1, 183 aa), FIS3754_RS15160 (WP_062247806.1, 732 aa)
- AccC, Biotin carboxylase (COG0439; EC 6.3.4.14): FIS3754_RS23115 (WP_062250134.1, 535 aa)
- AccD, Acetyl-CoA carboxylase beta subunit (COG0777; EC 6.4.1.2): FIS3754_RS16380 (WP_009456986.1, 319 aa)
- FabD, Malonyl CoA-acyl carrier protein transacylase (COG0331; EC 2.3.1.39): FIS3754_RS14570 (WP_062247611.1, 292 aa)
- FabH, 3-oxoacyl-[acyl-carrier-protein] synthase III (COG0332; EC 2.3.1.41;EC 2.3.1.180): FIS3754_RS14565 (WP_009457181.1, 330 aa), FIS3754_RS23260 (WP_231936293.1, 243 aa)
- FabG, 3-oxoacyl-[acyl-carrier-protein] reductase (COG1028; EC 1.1.1.100): FIS3754_RS00025 (WP_062242560.1, 269 aa), FIS3754_RS02725 (WP_062243441.1, 232 aa), FIS3754_RS06595 (WP_016871049.1, 254 aa), FIS3754_RS07635 (WP_062245738.1, 818 aa), FIS3754_RS08940 (WP_062246095.1, 1545 aa), FIS3754_RS18035 (WP_009456147.1, 254 aa), FIS3754_RS23120 (WP_062250136.1, 286 aa), FIS3754_RS23940 (WP_231936342.1, 51 aa)
- FabA, 3-hydroxymyristoyl/3-hydroxydecanoyl-[acyl carrier protein] dehydratase (COG0764; EC 4.2.1.59): FIS3754_RS17990 (WP_062248573.1, 176 aa)
- FabI, Enoyl-[acyl-carrier-protein] reductase (COG0623; EC 1.3.1.9): FIS3754_RS22675 (WP_062250012.1, 258 aa)
- FabB, 3-oxoacyl-[acyl-carrier-protein] synthase (COG0304; EC 2.3.1.41): FIS3754_RS02295 (WP_062243241.1, 416 aa), FIS3754_RS22620 (WP_062250861.1, 449 aa)
- PaaJ, Acetyl-CoA acetyltransferase (COG0183; EC 2.3.1.9): FIS3754_RS08385 (WP_062245935.1, 393 aa)
- FadB, 3-hydroxyacyl-CoA dehydrogenase (COG1250; EC 1.1.1.35): FIS3754_RS08390 (WP_062245937.1, 789 aa)
- CaiD, Enoyl-CoA hydratase/carnithine racemase (COG1024; EC 4.2.1.17;EC 4.2.1.149): FIS3754_RS08390 (WP_062245937.1, 789 aa)
- CaiA, Acyl-CoA dehydrogenase (COG1960; EC 1.3.99.-): FIS3754_RS08380 (WP_062245932.1, 837 aa)
- AcpP, Acyl carrier protein (COG0236): FIS3754_RS02290 (WP_009456503.1, 83 aa), FIS3754_RS07630 (WP_062245737.1, 2046 aa), FIS3754_RS08955 (WP_231936465.1, 2213 aa), FIS3754_RS08960 (WP_062246103.1, 1570 aa), FIS3754_RS08985 (WP_062246113.1, 1560 aa), FIS3754_RS08995 (WP_062246115.1, 1532 aa), FIS3754_RS15850 (WP_062250677.1, 499 aa), FIS3754_RS15875 (WP_062247996.1, 1829 aa), FIS3754_RS23240 (WP_062250167.1, 2384 aa)
